AGORA2 Gordonia terrae NBRC 100016: Pyrimidine synthesis
Organism: Gordonia terrae NBRC 100016
10 reactions and 12 genes.
Reactions are grouped by the subsystem they have in other AGORA2 strains.

- 2 ATP + L-glutamine + Water + Bicarbonate -> 2 ADP + Carbamoyl phosphate + L-glutamate + 2 proton + hydrogenphosphate in the cytoplasm. Carbamoyl-Phosphate Synthase (Glutamine-Hydrolysing) (EC 6.3.5.5), encoded by 1089454.3.3385_1.peg or 1089454.3.3386_4.peg.
- L-aspartate + Carbamoyl phosphate -> N-Carbamoyl-L-aspartate + proton + hydrogenphosphate in the cytoplasm. aspartate carbamoyltransferase (EC 2.1.3.2), encoded by 1089454.3.3389_5.peg.
- (S)-dihydroorotate + Water <-> N-Carbamoyl-L-aspartate + proton in the cytoplasm. Dihydroorotase (EC 3.5.2.3), encoded by 1089454.3.3388_6.peg.
- ATP + L-glutamine + Water + UTP -> ADP + CTP + L-glutamate + 2 proton + hydrogenphosphate in the cytoplasm. CTP Synthase (Glutamine) (EC 6.3.4.2), encoded by 1089454.3.3597_19.peg.
- (S)-dihydroorotate + Ubiquinone-8 -> Orotate + Ubiquinol-8 in the cytoplasm. dihydoorotic acid dehydrogenase (quinone8) (EC 1.3.5.2), encoded by 1089454.3.633_7.peg.
- Orotate + 5-Phospho-alpha-D-ribose 1-diphosphate -> Orotidine 5-phosphate + Diphosphate in the cytoplasm. Orotidine-5-phosphate pyrophosphate phosphoribosyltransferase (EC 2.4.2.10), encoded by 1089454.3.2745_13.peg.
- proton + Orotidine 5-phosphate -> Carbon dioxide + UMP in the cytoplasm. Orotidine-5-Phosphate Decarboxylase (EC 4.1.1.23), encoded by 1089454.3.3384_14.peg.
- (S)-dihydroorotate + Menaquinone 8 -> Menaquinol 8 + Orotate in the cytoplasm. dihydroorotic acid (menaquinone-8) (EC 1.3.5.2), encoded by 1089454.3.633_7.peg.
- GTP + Thymidine -> dTMP + GDP + proton in the cytoplasm. thymidine kinase GTPThymidine (EC 2.7.1.21), no gene assigned.
- alpha-D-Ribose 5-phosphate + uracil <-> Water + Pseudouridine 5-phosphate in the cytoplasm. yUMP synthetase (EC 4.2.1.70), encoded by (g.241256.CDS.3721 and g.241256.CDS.138) or unknown genes and g.241256.CDS.1874 and g.241256.CDS.3018).

Genes: 1089454.3.3389_5.peg, 1089454.3.3385_1.peg, 1089454.3.3386_4.peg, 1089454.3.3597_19.peg, 1089454.3.633_7.peg, 1089454.3.3388_6.peg, 1089454.3.3384_14.peg, 1089454.3.2745_13.peg, g.241256.CDS.3721, g.241256.CDS.138, g.241256.CDS.1874, g.241256.CDS.3018